# One carbon pool by folate - Staphylococcus nepalensis
KEGG pathway snl00670
Organism: Staphylococcus nepalensis (Prokaryotes > Bacteria > Bacilli > Staphylococcus)
Genes are placed on KEGG's reference pathway by orthology. The organism may not use every step.
Class: Metabolism > Metabolism of cofactors and vitamins

C1-unit interconversion, prokaryotes (module M00140, complete in this genome):
1) Tetrahydrofolate <=> 5,10-Methylenetetrahydrofolate. 5,10-Methylenetetrahydrofolate + Glycine + H2O <=> Tetrahydrofolate + L-Serine (R00945, EC 2.1.2.1). Catalysed by glycine hydroxymethyltransferase: BJD96_04235.
2) 5,10-Methylenetetrahydrofolate <=> 5,10-Methenyltetrahydrofolate. 5,10-Methylenetetrahydrofolate + NADP+ <=> 5,10-Methenyltetrahydrofolate + NADPH (R01220, EC 1.5.1.5). Catalysed by methylenetetrahydrofolate dehydrogenase (NADP+) / methenyltetrahydrofolate cyclohydrolase: BJD96_09605.
3) 5,10-Methenyltetrahydrofolate <=> 10-Formyltetrahydrofolate. 5,10-Methenyltetrahydrofolate + H2O <=> 10-Formyltetrahydrofolate + H+ (R01655, EC 3.5.4.9). Catalysed by methylenetetrahydrofolate dehydrogenase (NADP+) / methenyltetrahydrofolate cyclohydrolase: BJD96_09605.
4) 10-Formyltetrahydrofolate <=> Tetrahydrofolate. Tetrahydrofolate + Formate + ATP <=> ADP + Orthophosphate + 10-Formyltetrahydrofolate (R00943, EC 6.3.4.3). Catalysed by formate--tetrahydrofolate ligase: BJD96_05720.

Betaine biosynthesis, choline => betaine (module M00555, complete in this genome):
1) Choline => Betaine aldehyde. Choline + Acceptor <=> Betaine aldehyde + Reduced acceptor (R01025, EC 1.1.99.1). Catalysed by choline dehydrogenase: BJD96_01420.
2) Betaine aldehyde => Betaine. Betaine aldehyde + NAD+ + H2O <=> Betaine + NADH + 2 H+ (R02565, EC 1.2.1.8). Catalysed by betaine-aldehyde dehydrogenase: BJD96_01415. Alternatively: Betaine aldehyde + NADP+ + H2O <=> Betaine + NADPH + 2 H+ (R02566, EC 1.2.1.8). Catalysed by betaine-aldehyde dehydrogenase: BJD96_01415.

Further reactions:
  L-Methionine => S-Adenosyl-L-methionine. Orthophosphate + Diphosphate + S-Adenosyl-L-methionine <=> ATP + L-Methionine + H2O (R00177, EC 2.5.1.6). Catalysed by S-adenosylmethionine synthetase: BJD96_05465.
  5-Methyltetrahydrofolate <=> Tetrahydrofolate. 5-Methyltetrahydrofolate + L-Homocysteine <=> Tetrahydrofolate + L-Methionine (R00946, EC 2.1.1.13). Catalysed by methionine synthase / methylenetetrahydrofolate reductase (NADH): BJD96_13635.
  Tetrahydrofolate <=> 5,10-Methylenetetrahydrofolate. [Protein]-S8-aminomethyldihydrolipoyllysine + Tetrahydrofolate <=> Dihydrolipoylprotein + 5,10-Methylenetetrahydrofolate + Ammonia (R04125, EC 2.1.2.10). Catalysed by glycine cleavage system T protein (aminomethyltransferase): BJD96_06665.
  5,10-Methylenetetrahydrofolate <=> Dihydrofolate. dUMP + 5,10-Methylenetetrahydrofolate <=> Dihydrofolate + dTMP (R02101, EC 2.1.1.45). Catalysed by thymidylate synthase: BJD96_07130.
  Dihydrofolate <=> Tetrahydrofolate. Tetrahydrofolate + NAD+ <=> Dihydrofolate + NADH + H+ (R00936, EC 1.5.1.3). Catalysed by dihydrofolate reductase: BJD96_07135.
  Dihydrofolate <=> Tetrahydrofolate. Tetrahydrofolate + NADP+ <=> Dihydrofolate + NADPH + H+ (R00939, EC 1.5.1.3). Catalysed by dihydrofolate reductase: BJD96_07135.
  5,10-Methylenetetrahydrofolate => 5-Methyltetrahydrofolate. 5-Methyltetrahydrofolate + NAD+ <=> 5,10-Methylenetetrahydrofolate + NADH + H+ (R07168, EC 1.5.1.54). Catalysed by methionine synthase / methylenetetrahydrofolate reductase (NADH): BJD96_13635.
  5,10-Methenyltetrahydrofolate => Folinic acid. Folinic acid <=> 5,10-Methenyltetrahydrofolate + H2O (R02300, EC 2.1.2.10). Catalysed by glycine cleavage system T protein (aminomethyltransferase): BJD96_06665.
  Folinic acid => 5,10-Methenyltetrahydrofolate. ATP + Folinic acid + H+ <=> ADP + Orthophosphate + 5,10-Methenyltetrahydrofolate (R02301, EC 6.3.3.2). Catalysed by 5-formyltetrahydrofolate cyclo-ligase: BJD96_06595.
  5,10-Methenyltetrahydrofolate => Tetrahydrofolate. 5'-Phosphoribosylglycinamide + 5,10-Methenyltetrahydrofolate + H2O <=> 5'-Phosphoribosyl-N-formylglycinamide + Tetrahydrofolate (R04326, EC 2.1.2.2). Catalysed by phosphoribosylglycinamide formyltransferase 1: BJD96_09560.
  10-Formyltetrahydrofolate => Tetrahydrofolate. 10-Formyltetrahydrofolate + H2O <=> Formate + Tetrahydrofolate (R00944, EC 3.5.1.10). Catalysed by formyltetrahydrofolate deformylase: BJD96_05290.
  10-Formyltetrahydrofolate <=> Tetrahydrofolate. 10-Formyltetrahydrofolate + 5'-Phosphoribosylglycinamide <=> Tetrahydrofolate + 5'-Phosphoribosyl-N-formylglycinamide (R04325, EC 2.1.2.2). Catalysed by phosphoribosylglycinamide formyltransferase 1: BJD96_09560.
  10-Formyltetrahydrofolate <=> Tetrahydrofolate. 10-Formyltetrahydrofolate + 1-(5'-Phosphoribosyl)-5-amino-4-imidazolecarboxamide <=> Tetrahydrofolate + 1-(5'-Phosphoribosyl)-5-formamido-4-imidazolecarboxamide (R04560, EC 2.1.2.3). Catalysed by phosphoribosylaminoimidazolecarboxamide formyltransferase / IMP cyclohydrolase: BJD96_09555.
  Folate => Tetrahydrofolate. Tetrahydrofolate + 2 NAD+ <=> Folate + 2 NADH + 2 H+ (R00937, EC 1.5.1.3). Catalysed by dihydrofolate reductase: BJD96_07135.
  Folate => Tetrahydrofolate. Tetrahydrofolate + 2 NADP+ <=> Folate + 2 NADPH + 2 H+ (R00940, EC 1.5.1.3). Catalysed by dihydrofolate reductase: BJD96_07135.
  Folate <=> Dihydrofolate. Dihydrofolate + NAD+ <=> Folate + NADH + H+ (R02235, EC 1.5.1.3). Catalysed by dihydrofolate reductase: BJD96_07135.
  Folate <=> Dihydrofolate. Dihydrofolate + NADP+ <=> Folate + NADPH + H+ (R02236, EC 1.5.1.3). Catalysed by dihydrofolate reductase: BJD96_07135.

Other genes on the map:
  BJD96_06670: glycine dehydrogenase (aminomethyl-transferring) [K00282; EC 1.4.4.2]
  BJD96_06675: glycine dehydrogenase (aminomethyl-transferring) [K00283; EC 1.4.4.2]
  BJD96_06760: dihydrolipoyl dehydrogenase [K00382; EC 1.8.1.4]
  BJD96_09445: dihydrolipoyl dehydrogenase [K00382; EC 1.8.1.4]

Modules complete in this genome:
  Tetrahydrofolate biosynthesis, GTP => THF (M00126)
  C1-unit interconversion, prokaryotes (M00140)
  Betaine biosynthesis, choline => betaine (M00555)
  Glycine cleavage system (M00621)
